Pathway: Fatty acid biosynthesis - Bordetella parapertussis 12822
KEGG pathway bpa00061
Organism: Bordetella parapertussis 12822 (Prokaryotes > Bacteria > Betaproteobacteria > Bordetella)
Projected from a reference pathway through KEGG orthologs, so not all of it need apply to this organism.
Class: Metabolism > Lipid metabolism

Fatty acid biosynthesis, elongation (module M00083, complete in this genome):
(1) Acetyl-[acyl-carrier protein] + Malonyl-[acyl-carrier protein] => Acetoacetyl-[acp]. Acetyl-[acyl-carrier protein] + Malonyl-[acyl-carrier protein] <=> Acetoacetyl-[acp] + CO2 + Acyl-carrier protein (R04355, EC 2.3.1.179). Catalysed by 3-oxoacyl-[acyl-carrier-protein] synthase II: fabF (BPP3303).
(2) Acetoacetyl-[acp] <=> (3R)-3-Hydroxybutanoyl-[acyl-carrier protein]. (3R)-3-Hydroxybutanoyl-[acyl-carrier protein] + NADP+ <=> Acetoacetyl-[acp] + NADPH + H+ (R04533, EC 1.1.1.100). Catalysed by 3-oxoacyl-[acyl-carrier protein] reductase: BPP1836, fabG (BPP2016), BPP2100, BPP3210, fabG (BPP3305), BPP3372, BPP3417, BPP3739.
(3) (3R)-3-Hydroxybutanoyl-[acyl-carrier protein] <=> But-2-enoyl-[acyl-carrier protein]. (3R)-3-Hydroxybutanoyl-[acyl-carrier protein] <=> But-2-enoyl-[acyl-carrier protein] + H2O (R04428, EC 4.2.1.59). Catalysed by 3-hydroxyacyl-[acyl-carrier-protein] dehydratase: fabZ (BPP1538).
(4) But-2-enoyl-[acyl-carrier protein] <=> Butyryl-[acp]. Butyryl-[acp] + NAD+ <=> But-2-enoyl-[acyl-carrier protein] + NADH + H+ (R04429, EC 1.3.1.9). Catalysed by enoyl-[acyl-carrier protein] reductase I: fabI (BPP1167), fabI (BPP3838). Alternatively: Butyryl-[acp] + NADP+ <=> But-2-enoyl-[acyl-carrier protein] + NADPH + H+ (R04430, EC 1.3.1.10). Catalysed by enoyl-[acyl-carrier protein] reductase I: fabI.
(5) Butyryl-[acp] + Malonyl-[acyl-carrier protein] => 3-Oxohexanoyl-[acp]. Butyryl-[acp] + Malonyl-[acyl-carrier protein] <=> 3-Oxohexanoyl-[acp] + CO2 + Acyl-carrier protein (R04952, EC 2.3.1.179). Catalysed by 3-oxoacyl-[acyl-carrier-protein] synthase II: fabF.
(6) 3-Oxohexanoyl-[acp] <=> (3R)-3-Hydroxyhexanoyl-[acyl-carrier protein]. (3R)-3-Hydroxyhexanoyl-[acyl-carrier protein] + NADP+ <=> 3-Oxohexanoyl-[acp] + NADPH + H+ (R04953, EC 1.1.1.100). Catalysed by 3-oxoacyl-[acyl-carrier protein] reductase: BPP1836, fabG, BPP2100, BPP3210, BPP3372, BPP3417, BPP3739.
(7) (3R)-3-Hydroxyhexanoyl-[acyl-carrier protein] <=> trans-Hex-2-enoyl-[acp]. (3R)-3-Hydroxyhexanoyl-[acyl-carrier protein] <=> trans-Hex-2-enoyl-[acp] + H2O (R04954, EC 4.2.1.59). Catalysed by 3-hydroxyacyl-[acyl-carrier-protein] dehydratase: fabZ.
(8) trans-Hex-2-enoyl-[acp] <=> Hexanoyl-[acp]. Hexanoyl-[acp] + NAD+ <=> trans-Hex-2-enoyl-[acp] + NADH + H+ (R04955, EC 1.3.1.9). Catalysed by enoyl-[acyl-carrier protein] reductase I: fabI. Alternatively: Hexanoyl-[acp] + NADP+ <=> trans-Hex-2-enoyl-[acp] + NADPH + H+ (R04956, EC 1.3.1.10). Catalysed by enoyl-[acyl-carrier protein] reductase I: fabI.
(9) Hexanoyl-[acp] + Malonyl-[acyl-carrier protein] => 3-Oxooctanoyl-[acp]. Hexanoyl-[acp] + Malonyl-[acyl-carrier protein] <=> 3-Oxooctanoyl-[acp] + CO2 + Acyl-carrier protein (R04957, EC 2.3.1.179). Catalysed by 3-oxoacyl-[acyl-carrier-protein] synthase II: fabF.
(10) 3-Oxooctanoyl-[acp] <=> (3R)-3-Hydroxyoctanoyl-[acyl-carrier protein]. (3R)-3-Hydroxyoctanoyl-[acyl-carrier protein] + NADP+ <=> 3-Oxooctanoyl-[acp] + NADPH + H+ (R04536, EC 1.1.1.100). Catalysed by 3-oxoacyl-[acyl-carrier protein] reductase: BPP1836, fabG, BPP2100, BPP3210, BPP3372, BPP3417, BPP3739.
(11) (3R)-3-Hydroxyoctanoyl-[acyl-carrier protein] <=> trans-Oct-2-enoyl-[acp]. (3R)-3-Hydroxyoctanoyl-[acyl-carrier protein] <=> trans-Oct-2-enoyl-[acp] + H2O (R04537, EC 4.2.1.59). Catalysed by 3-hydroxyacyl-[acyl-carrier-protein] dehydratase: fabZ.
(12) trans-Oct-2-enoyl-[acp] <=> Octanoyl-[acp]. Octanoyl-[acp] + NAD+ <=> trans-Oct-2-enoyl-[acp] + NADH + H+ (R04958, EC 1.3.1.9). Catalysed by enoyl-[acyl-carrier protein] reductase I: fabI. Alternatively: Octanoyl-[acp] + NADP+ <=> trans-Oct-2-enoyl-[acp] + NADPH + H+ (R04959, EC 1.3.1.10). Catalysed by enoyl-[acyl-carrier protein] reductase I: fabI.
(13) Octanoyl-[acp] + Malonyl-[acyl-carrier protein] => 3-Oxodecanoyl-[acp]. Octanoyl-[acp] + Malonyl-[acyl-carrier protein] <=> 3-Oxodecanoyl-[acp] + CO2 + Acyl-carrier protein (R04960, EC 2.3.1.179). Catalysed by 3-oxoacyl-[acyl-carrier-protein] synthase II: fabF.
(14) 3-Oxodecanoyl-[acp] <=> (3R)-3-Hydroxydecanoyl-[acyl-carrier protein]. (3R)-3-Hydroxydecanoyl-[acyl-carrier protein] + NADP+ <=> 3-Oxodecanoyl-[acp] + NADPH (R04534, EC 1.1.1.100). Catalysed by 3-oxoacyl-[acyl-carrier protein] reductase: BPP1836, fabG, BPP2100, BPP3210, BPP3372, BPP3417, BPP3739.
(15) (3R)-3-Hydroxydecanoyl-[acyl-carrier protein] <=> trans-Dec-2-enoyl-[acp]. (3R)-3-Hydroxydecanoyl-[acyl-carrier protein] <=> trans-Dec-2-enoyl-[acp] + H2O (R04535, EC 4.2.1.59). Catalysed by 3-hydroxyacyl-[acyl-carrier-protein] dehydratase: fabZ.
(16) trans-Dec-2-enoyl-[acp] <=> Decanoyl-[acp]. Decanoyl-[acp] + NAD+ <=> trans-Dec-2-enoyl-[acp] + NADH + H+ (R04961, EC 1.3.1.9). Catalysed by enoyl-[acyl-carrier protein] reductase I: fabI. Alternatively: Decanoyl-[acp] + NADP+ <=> trans-Dec-2-enoyl-[acp] + NADPH + H+ (R04962, EC 1.3.1.10). Catalysed by enoyl-[acyl-carrier protein] reductase I: fabI.
(17) Decanoyl-[acp] + Malonyl-[acyl-carrier protein] => 3-Oxododecanoyl-[acp]. Decanoyl-[acp] + Malonyl-[acyl-carrier protein] <=> 3-Oxododecanoyl-[acp] + CO2 + Acyl-carrier protein (R04963, EC 2.3.1.179). Catalysed by 3-oxoacyl-[acyl-carrier-protein] synthase II: fabF.
(18) 3-Oxododecanoyl-[acp] <=> (3R)-3-Hydroxydodecanoyl-[acyl-carrier protein]. (3R)-3-Hydroxydodecanoyl-[acyl-carrier protein] + NADP+ <=> 3-Oxododecanoyl-[acp] + NADPH + H+ (R04964, EC 1.1.1.100). Catalysed by 3-oxoacyl-[acyl-carrier protein] reductase: BPP1836, fabG, BPP2100, BPP3210, BPP3372, BPP3417, BPP3739.
(19) (3R)-3-Hydroxydodecanoyl-[acyl-carrier protein] <=> trans-Dodec-2-enoyl-[acp]. (3R)-3-Hydroxydodecanoyl-[acyl-carrier protein] <=> trans-Dodec-2-enoyl-[acp] + H2O (R04965, EC 4.2.1.59). Catalysed by 3-hydroxyacyl-[acyl-carrier-protein] dehydratase: fabZ.
(20) trans-Dodec-2-enoyl-[acp] <=> Dodecanoyl-[acyl-carrier protein]. Dodecanoyl-[acyl-carrier protein] + NAD+ <=> trans-Dodec-2-enoyl-[acp] + NADH + H+ (R04724, EC 1.3.1.9). Catalysed by enoyl-[acyl-carrier protein] reductase I: fabI. Alternatively: Dodecanoyl-[acyl-carrier protein] + NADP+ <=> trans-Dodec-2-enoyl-[acp] + NADPH + H+ (R04725, EC 1.3.1.10). Catalysed by enoyl-[acyl-carrier protein] reductase I: fabI.
(21) Dodecanoyl-[acyl-carrier protein] + Malonyl-[acyl-carrier protein] => 3-Oxotetradecanoyl-[acp]. Dodecanoyl-[acyl-carrier protein] + Malonyl-[acyl-carrier protein] <=> 3-Oxotetradecanoyl-[acp] + CO2 + Acyl-carrier protein (R04726, EC 2.3.1.179). Catalysed by 3-oxoacyl-[acyl-carrier-protein] synthase II: fabF.
(22) 3-Oxotetradecanoyl-[acp] <=> (3R)-3-Hydroxytetradecanoyl-[acyl-carrier protein]. (3R)-3-Hydroxytetradecanoyl-[acyl-carrier protein] + NADP+ <=> 3-Oxotetradecanoyl-[acp] + NADPH + H+ (R04566, EC 1.1.1.100). Catalysed by 3-oxoacyl-[acyl-carrier protein] reductase: BPP1836, fabG, BPP2100, BPP3210, BPP3372, BPP3417, BPP3739.
(23) (3R)-3-Hydroxytetradecanoyl-[acyl-carrier protein] <=> trans-Tetradec-2-enoyl-[acp]. (3R)-3-Hydroxytetradecanoyl-[acyl-carrier protein] <=> trans-Tetradec-2-enoyl-[acp] + H2O (R04568, EC 4.2.1.59). Catalysed by 3-hydroxyacyl-[acyl-carrier-protein] dehydratase: fabZ.
(24) trans-Tetradec-2-enoyl-[acp] <=> Tetradecanoyl-[acp]. Tetradecanoyl-[acp] + NAD+ <=> trans-Tetradec-2-enoyl-[acp] + NADH + H+ (R04966, EC 1.3.1.9). Catalysed by enoyl-[acyl-carrier protein] reductase I: fabI. Alternatively: Tetradecanoyl-[acp] + NADP+ <=> trans-Tetradec-2-enoyl-[acp] + NADPH + H+ (R04967, EC 1.3.1.10). Catalysed by enoyl-[acyl-carrier protein] reductase I: fabI.
(25) Tetradecanoyl-[acp] + Malonyl-[acyl-carrier protein] => 3-Oxohexadecanoyl-[acp]. Tetradecanoyl-[acp] + Malonyl-[acyl-carrier protein] <=> 3-Oxohexadecanoyl-[acp] + CO2 + Acyl-carrier protein (R04968, EC 2.3.1.179). Catalysed by 3-oxoacyl-[acyl-carrier-protein] synthase II: fabF.
(26) 3-Oxohexadecanoyl-[acp] <=> (3R)-3-Hydroxypalmitoyl-[acyl-carrier protein]. (3R)-3-Hydroxypalmitoyl-[acyl-carrier protein] + NADP+ <=> 3-Oxohexadecanoyl-[acp] + NADPH + H+ (R04543, EC 1.1.1.100). Catalysed by 3-oxoacyl-[acyl-carrier protein] reductase: BPP1836, fabG, BPP2100, BPP3210, BPP3372, BPP3417, BPP3739.
(27) (3R)-3-Hydroxypalmitoyl-[acyl-carrier protein] <=> trans-Hexadec-2-enoyl-[acp]. (3R)-3-Hydroxypalmitoyl-[acyl-carrier protein] <=> trans-Hexadec-2-enoyl-[acp] + H2O (R04544, EC 4.2.1.59). Catalysed by 3-hydroxyacyl-[acyl-carrier-protein] dehydratase: fabZ.
(28) trans-Hexadec-2-enoyl-[acp] <=> Hexadecanoyl-[acp]. Hexadecanoyl-[acp] + NAD+ <=> trans-Hexadec-2-enoyl-[acp] + NADH + H+ (R04969, EC 1.3.1.9). Catalysed by enoyl-[acyl-carrier protein] reductase I: fabI. Alternatively: Hexadecanoyl-[acp] + NADP+ <=> trans-Hexadec-2-enoyl-[acp] + NADPH + H+ (R04970, EC 1.3.1.10). Catalysed by enoyl-[acyl-carrier protein] reductase I: fabI.

Fatty acid biosynthesis, initiation (module M00082, complete in this genome):
(1) Acetyl-CoA <=> Malonyl-CoA. ATP + Acetyl-CoA + HCO3- <=> ADP + Orthophosphate + Malonyl-CoA (R00742, EC 6.4.1.2). Catalysed by acetyl-CoA carboxylase, biotin carboxylase subunit: accC (BPP2175), BPP2793, fabG (BPP3916); acetyl-CoA carboxylase carboxyl transferase subunit alpha: accA (BPP2285); acetyl-CoA carboxylase carboxyl transferase subunit beta: accD (BPP3321); acetyl-CoA carboxylase biotin carboxyl carrier protein: BPP2169, BPP2177, madF (BPP2794), fabE (BPP3917).
(2) Malonyl-CoA => Malonyl-[acyl-carrier protein]. Malonyl-CoA + Acyl-carrier protein <=> CoA + Malonyl-[acyl-carrier protein] (R01626, EC 2.3.1.39). Catalysed by [acyl-carrier-protein] S-malonyltransferase: fabD (BPP3306).
(3) From the substrate of step 1: Acetyl-CoA => Acetyl-[acyl-carrier protein]. Reaction R01624. No gene is listed for this step.
(4) Acetyl-[acyl-carrier protein] + Malonyl-[acyl-carrier protein] => Acetoacetyl-[acp]. Reaction R04355 (fabF), as in step 1 of module M00083.
* Alternative to steps 3-4: Acetyl-CoA + Malonyl-[acyl-carrier protein] => Acetoacetyl-[acp]. Acetyl-CoA + Malonyl-[acyl-carrier protein] <=> Acetoacetyl-[acp] + CoA + CO2 (R10707, EC 2.3.1.180). Catalysed by 3-oxoacyl-[acyl-carrier-protein] synthase III: BPP0107, fabH (BPP3307).

Further reactions:
* Acyl-[acyl-carrier protein] + Malonyl-[acyl-carrier protein] => 3-Oxoacyl-[acyl-carrier protein]. Acyl-[acyl-carrier protein] + Malonyl-[acyl-carrier protein] <=> 3-Oxoacyl-[acyl-carrier protein] + CO2 + Acyl-carrier protein (R02768, EC 2.3.1.179). Catalysed by 3-oxoacyl-[acyl-carrier-protein] synthase II: fabF.
* 3-Oxoacyl-[acyl-carrier protein] <=> (3R)-3-Hydroxyacyl-[acyl-carrier protein]. (3R)-3-Hydroxyacyl-[acyl-carrier protein] + NADP+ <=> 3-Oxoacyl-[acyl-carrier protein] + NADPH + H+ (R02767, EC 1.1.1.100). Catalysed by 3-oxoacyl-[acyl-carrier protein] reductase: BPP1836, fabG, BPP2100, BPP3210, BPP3372, BPP3417, BPP3739.
* (3R)-3-Hydroxyacyl-[acyl-carrier protein] <=> trans-2,3-Dehydroacyl-[acyl-carrier protein]. (3R)-3-Hydroxyacyl-[acyl-carrier protein] <=> trans-2,3-Dehydroacyl-[acyl-carrier protein] + H2O (R10208, EC 4.2.1.59). Catalysed by 3-hydroxyacyl-[acyl-carrier-protein] dehydratase: fabZ.
* trans-2,3-Dehydroacyl-[acyl-carrier protein] <=> Acyl-[acyl-carrier protein]. Acyl-[acyl-carrier protein] + NAD+ <=> trans-2,3-Dehydroacyl-[acyl-carrier protein] + NADH + H+ (R01403, EC 1.3.1.9). Catalysed by enoyl-[acyl-carrier protein] reductase I: fabI.
* trans-2,3-Dehydroacyl-[acyl-carrier protein] <=> Acyl-[acyl-carrier protein]. Acyl-[acyl-carrier protein] + NADP+ <=> trans-2,3-Dehydroacyl-[acyl-carrier protein] + NADPH + H+ (R01404, EC 1.3.1.10). Catalysed by enoyl-[acyl-carrier protein] reductase I: fabI.
* Hexadecanoyl-[acp] + Malonyl-[acyl-carrier protein] => 3-Oxostearoyl-[acp]. Hexadecanoyl-[acp] + Malonyl-[acyl-carrier protein] <=> 3-Oxostearoyl-[acp] + Acyl-carrier protein + CO2 (R07762, EC 2.3.1.179). Catalysed by 3-oxoacyl-[acyl-carrier-protein] synthase II: fabF.
* 3-Oxostearoyl-[acp] <=> (3R)-3-Hydroxyoctadecanoyl-[acyl-carrier protein]. 3-Oxostearoyl-[acp] + NADPH + H+ <=> (3R)-3-Hydroxyoctadecanoyl-[acyl-carrier protein] + NADP+ (R07763, EC 1.1.1.100). Catalysed by 3-oxoacyl-[acyl-carrier protein] reductase: BPP1836, fabG, BPP2100, BPP3210, BPP3372, BPP3417, BPP3739.
* (3R)-3-Hydroxyoctadecanoyl-[acyl-carrier protein] <=> (2E)-Octadecenoyl-[acp]. (3R)-3-Hydroxyoctadecanoyl-[acyl-carrier protein] <=> (2E)-Octadecenoyl-[acp] + H2O (R07764, EC 2.3.1.-, 4.2.1.-). Catalysed by 3-hydroxyacyl-[acyl-carrier-protein] dehydratase: fabZ.
* (2E)-Octadecenoyl-[acp] <=> Octadecanoyl-[acyl-carrier protein]. (2E)-Octadecenoyl-[acp] + NADH + H+ <=> Octadecanoyl-[acyl-carrier protein] + NAD+ (R07765, EC 1.3.1.9). Catalysed by enoyl-[acyl-carrier protein] reductase I: fabI.

Modules complete in this genome:
* Fatty acid biosynthesis, initiation (M00082)
* Fatty acid biosynthesis, elongation (M00083)
